One subsystem of EMBL GEMs Rhodanobacter fulvus Jip2, a genome-scale metabolic model of Rhodanobacter fulvus Jip2: 10 reactions and 13 genes.
The model file names no subsystems; reactions are grouped by the subsystem or pathway that their identifiers have in BiGG, VMH, KEGG or MetaCyc, so a group may be only a fragment of its pathway.

1. Oxoglutarate dehydrogenase (dihydrolipoamide S-succinyltransferase), EC 2.3.1.61
   CoA + S Succinyldihydrolipoamide -> Succinyl-CoA + Dihydrolipoamide  (cytosol)
   Genes: WP_007081830.1

2. Succinyl-CoA synthetase (ADP-forming), EC 6.2.1.5
   ATP + CoA + Succinate <-> ADP + Phosphate + Succinyl-CoA  (cytosol)
   Genes: WP_007080189.1 and WP_007080190.1

3. Fumarase, EC 4.2.1.2
   Fumarate + H2O <-> L-Malate  (cytosol)
   Genes: WP_007080535.1 or WP_007081847.1

4. Malate dehydrogenase, EC 1.1.1.37
   L-Malate + NAD+ <-> H+ + NADH + Oxaloacetate  (cytosol)
   Genes: WP_007082265.1

5. Citrate synthase, EC 2.3.3.3
   Acetyl-CoA + H2O + Oxaloacetate -> Citrate + CoA + H+  (cytosol)
   Genes: WP_007081158.1

6. Aconitase, EC 4.2.1.3
   Citrate <-> Isocitrate  (cytosol)
   Genes: WP_007080441.1 or WP_007081864.1

7. Aconitase (half-reaction B, Isocitrate hydro-lyase), EC 4.2.1.3
   Cis-Aconitate + H2O <-> Isocitrate  (cytosol)
   Genes: WP_007081864.1

8. Isocitrate dehydrogenase (NADP), EC 1.1.1.42
   Isocitrate + NADP+ <-> 2-Oxoglutarate + CO2 + NADPH  (cytosol)
   Genes: WP_007081694.1

9. 2-Oxogluterate dehydrogenase, EC 2.3.1.61
   2-Oxoglutarate + CoA + NAD+ -> CO2 + NADH + Succinyl-CoA  (cytosol)
   Genes: (WP_007081258.1 and WP_007081830.1 and WP_007081831.1) or (WP_007081829.1 and WP_007081830.1 and WP_007081831.1)

10. Aconitase (half-reaction A, Citrate hydro-lyase), EC 4.2.1.3
   Citrate <-> Cis-Aconitate + H2O  (cytosol)
   Genes: WP_007081864.1

Subsystem: Citric Acid Cycle